Pentose phosphate pathway in Solidesulfovibrio carbinoliphilus subsp. oakridgensis

Class: Carbohydrate degradation. Proteins placed by automatic annotation (unreviewed entries).

Sub-pathway: D-ribose 5-phosphate from D-ribulose 5-phosphate (non-oxidative stage)
Step 1 of 1: ribose-5-phosphate isomerase (EC 5.3.1.6). Genes: rpiA (DFW101_2641, G7Q9K5)
  aldehydo-D-ribose 5-phosphate = D-ribulose 5-phosphate [RHEA:14657]

Sub-pathway: D-ribulose 5-phosphate from D-glucose 6-phosphate (oxidative stage)
Step 1 of 3: glucose-6-phosphate dehydrogenase (NADP(+)) (EC 1.1.1.49); glucose-6-phosphate dehydrogenase [NAD(P)(+)] (EC 1.1.1.363). Genes: zwf (DFW101_1860, G7QA37)
  D-glucose 6-phosphate + NADP(+) = 6-phospho-D-glucono-1,5-lactone + NADPH + H(+) [RHEA:15841]
Step 2 of 3: 6-phosphogluconolactonase (EC 3.1.1.31). Genes: pgl (DFW101_1861, G7QA38)
  6-phospho-D-glucono-1,5-lactone + H2O = 6-phospho-D-gluconate + H(+) [RHEA:12556]

Not placed at a step:
Other members. Genes: DFW101_1859 (G7QA36)
